CTP biosynthesis via salvage pathway in Staphylococcus simiae CCM 7213 = CCUG 51256

Class: Pyrimidine metabolism. Proteins placed by automatic annotation (unreviewed entries).

Sub-pathway: CTP from cytidine
Step 1 of 3: uridine/cytidine kinase (EC 2.7.1.48). Genes: udk (SS7213T_13072, G5JM91)
  cytidine + ATP = CMP + ADP + H(+) [RHEA:24674]
  uridine + ATP = UMP + ADP + H(+) [RHEA:16825]
